Pyridoxal 5'-phosphate biosynthesis in Klenkia soli

Class: Cofactor biosynthesis. Proteins placed by automatic annotation (unreviewed entries).

Member: pyridoxal 5'-phosphate synthase (glutamine hydrolyzing) (EC 4.3.3.6). Genes: pdxS (SAMN05660199_02449, A0A1H0LXH1)
  aldehydo-D-ribose 5-phosphate + D-glyceraldehyde 3-phosphate + L-glutamine = pyridoxal 5'-phosphate + L-glutamate + phosphate + 3 H2O + H(+) [RHEA:31507]
Member: pyridoxal 5'-phosphate synthase (glutamine hydrolyzing) (EC 4.3.3.6); glutaminase (EC 3.5.1.2). Genes: pdxT (SAMN05660199_02448, A0A1H0LX47)
  aldehydo-D-ribose 5-phosphate + D-glyceraldehyde 3-phosphate + L-glutamine = pyridoxal 5'-phosphate + L-glutamate + phosphate + 3 H2O + H(+) [RHEA:31507]
  L-glutamine + H2O = L-glutamate + NH4(+) [RHEA:15889]
